Transport, extracellular in Collinsella aerofaciens ERR2230087
Subsystem of AGORA2 Collinsella aerofaciens ERR2230087, a genome-scale metabolic model of Collinsella aerofaciens ERR2230087, version 2.01. It holds 120 reactions and 88 genes.

1. 4-aminobenzoic acid transport via proton symport (4ABZt2)
   4-Aminobenzoate [extracellular space] + H+ [extracellular space] => 4-Aminobenzoate [cytosol] + H+ [cytosol]

2. Acetaldehyde Reversible Transport (ACALDt)
   Acetaldehyde [extracellular space] <=> Acetaldehyde [cytosol]
   MetaNetX MNXR95212

3. N-acetylglucosamine transport via proton symport irreversible (ACGAMt2)
   N-acetyl-D-glucosamine [extracellular space] + H+ [extracellular space] => N-acetyl-D-glucosamine [cytosol] + H+ [cytosol]

4. N-Acetyl-D-glucosamine transport via PEP:Pyr PTS (ACGApts), EC 2.7.1.69
   N-acetyl-D-glucosamine [extracellular space] + Phosphoenolpyruvate [cytosol] => N-acetyl-D-glucosamine 6-phosphate(2-) [cytosol] + Pyruvate [cytosol]
   Genes: unknown gene and ERR2230087.contigs.RAST.CDS.1608 and unknown gene and ERR2230087.contigs.RAST.CDS.1609
   MetaNetX MNXR81468

5. N-acetylneuraminic acid uptake via ABC transporter (ACNAMabc)
   N-acetylneuraminate [extracellular space] + ATP [cytosol] + H2O [cytosol] => N-acetylneuraminate [cytosol] + ADP [cytosol] + H+ [cytosol] + phosphate [cytosol]

6. acetate transporter (ACtr)
   Acetate [extracellular space] <=> Acetate [cytosol]

7. adenine transport in via proton symport (ADEt2)
   Adenine [extracellular space] + H+ [extracellular space] => Adenine [cytosol] + H+ [cytosol]

8. Adenosylcobalamin transport via ABC system (ADOCBLabc)
   Adenosylcobalamin [extracellular space] + ATP [cytosol] + H2O [cytosol] => Adenosylcobalamin [cytosol] + ADP [cytosol] + H+ [cytosol] + phosphate [cytosol]
   Genes: ERR2230087.contigs.RAST.CDS.1617 and ERR2230087.contigs.RAST.CDS.1618 and ERR2230087.contigs.RAST.CDS.1616
   MetaNetX MNXR79875

9. L-alanyl-L-aspartate transport via ABC system (ALAASPabc)
   L-alanyl-L-aspartate [extracellular space] + ATP [cytosol] + H2O [cytosol] => ADP [cytosol] + L-alanyl-L-aspartate [cytosol] + H+ [cytosol] + phosphate [cytosol]
   Genes: (ERR2230087.contigs.RAST.CDS.158 or ERR2230087.contigs.RAST.CDS.175) or ERR2230087.contigs.RAST.CDS.174 or (ERR2230087.contigs.RAST.CDS.171 or ERR2230087.contigs.RAST.CDS.155)
   MetaNetX MNXR66728

10. L-alanyl-L-glutamine transport via ABC system (ALAGLNabc)
   L-alanyl-L-glutamine [extracellular space] + ATP [cytosol] + H2O [cytosol] => ADP [cytosol] + L-alanyl-L-glutamine [cytosol] + H+ [cytosol] + phosphate [cytosol]
   Genes: (ERR2230087.contigs.RAST.CDS.158 or ERR2230087.contigs.RAST.CDS.175) or ERR2230087.contigs.RAST.CDS.174 or (ERR2230087.contigs.RAST.CDS.171 or ERR2230087.contigs.RAST.CDS.155)
   MetaNetX MNXR66733

11. L-alanyl-L-glutamate transport via ABC system (ALAGLUabc)
   L-alanyl-L-glutamate [extracellular space] + ATP [cytosol] + H2O [cytosol] => ADP [cytosol] + L-alanyl-L-glutamate [cytosol] + H+ [cytosol] + phosphate [cytosol]
   Genes: (ERR2230087.contigs.RAST.CDS.158 or ERR2230087.contigs.RAST.CDS.175) or ERR2230087.contigs.RAST.CDS.174 or (ERR2230087.contigs.RAST.CDS.155 or ERR2230087.contigs.RAST.CDS.171)
   MetaNetX MNXR27782

12. L-alanylglycine transport via ABC system (ALAGLYabc)
   L-alanylglycine [extracellular space] + ATP [cytosol] + H2O [cytosol] => ADP [cytosol] + L-alanylglycine [cytosol] + H+ [cytosol] + phosphate [cytosol]
   Genes: (ERR2230087.contigs.RAST.CDS.158 or ERR2230087.contigs.RAST.CDS.175) or ERR2230087.contigs.RAST.CDS.174 or (ERR2230087.contigs.RAST.CDS.171 or ERR2230087.contigs.RAST.CDS.155)
   MetaNetX MNXR66734

13. L-alanyl-L-histidine transport via ABC system (ALAHISabc)
   L-alanyl-L-histidine [extracellular space] + ATP [cytosol] + H2O [cytosol] => ADP [cytosol] + L-alanyl-L-histidine [cytosol] + H+ [cytosol] + phosphate [cytosol]
   Genes: (ERR2230087.contigs.RAST.CDS.158 or ERR2230087.contigs.RAST.CDS.175) or ERR2230087.contigs.RAST.CDS.174 or (ERR2230087.contigs.RAST.CDS.171 or ERR2230087.contigs.RAST.CDS.155)
   MetaNetX MNXR66735

14. L-alanyl-L-leucine transport via ABC system (ALALEUabc)
   L-alanyl-L-leucine [extracellular space] + ATP [cytosol] + H2O [cytosol] => ADP [cytosol] + L-alanyl-L-leucine [cytosol] + H+ [cytosol] + phosphate [cytosol]
   Genes: (ERR2230087.contigs.RAST.CDS.158 or ERR2230087.contigs.RAST.CDS.175) or ERR2230087.contigs.RAST.CDS.174 or (ERR2230087.contigs.RAST.CDS.171 or ERR2230087.contigs.RAST.CDS.155)
   MetaNetX MNXR66736

15. L-alanyl-L-threonine transport via ABC system (ALATHRabc)
   L-alanyl-L-threonine [extracellular space] + ATP [cytosol] + H2O [cytosol] => ADP [cytosol] + L-alanyl-L-threonine [cytosol] + H+ [cytosol] + phosphate [cytosol]
   Genes: (ERR2230087.contigs.RAST.CDS.158 or ERR2230087.contigs.RAST.CDS.175) or ERR2230087.contigs.RAST.CDS.174 or (ERR2230087.contigs.RAST.CDS.171 or ERR2230087.contigs.RAST.CDS.155)
   MetaNetX MNXR79909

16. L-Alanine Reversible Transport via Proton Symport (ALAt2r)
   L-alanine [extracellular space] + H+ [extracellular space] <=> L-alanine [cytosol] + H+ [cytosol]
   MetaNetX MNXR95704

17. arbutin transport via PEP:Pyr PTS (ARBTpts)
   Arbutin [extracellular space] + Phosphoenolpyruvate [cytosol] => Arbutin 6-phosphate [cytosol] + Pyruvate [cytosol]
   Genes: (ERR2230087.contigs.RAST.CDS.1248 or ERR2230087.contigs.RAST.CDS.1260 or ERR2230087.contigs.RAST.CDS.928) and (ERR2230087.contigs.RAST.CDS.928 or ERR2230087.contigs.RAST.CDS.1260 or ERR2230087.contigs.RAST.CDS.1248) and (ERR2230087.contigs.RAST.CDS.1260 or ERR2230087.contigs.RAST.CDS.928 or ERR2230087.contigs.RAST.CDS.1248) and ERR2230087.contigs.RAST.CDS.1608 and ERR2230087.contigs.RAST.CDS.1609
   MetaNetX MNXR27756

18. L-arabinose transport via ABC system (ARBabc), EC 3.6.3.17
   L-arabinose [extracellular space] + ATP [cytosol] + H2O [cytosol] => ADP [cytosol] + L-arabinose [cytosol] + H+ [cytosol] + phosphate [cytosol]
   Genes: (ERR2230087.contigs.RAST.CDS.206 and ERR2230087.contigs.RAST.CDS.207 and ERR2230087.contigs.RAST.CDS.208) or ERR2230087.contigs.RAST.CDS.209
   MetaNetX MNXR774

19. L-asparagine reversible transport via proton symport (ASNt2r)
   L-asparagine [extracellular space] + H+ [extracellular space] <=> L-asparagine [cytosol] + H+ [cytosol]
   MetaNetX MNXR849

20. L-aspartate reversible transport via proton symport (ASPt2r)
   L-aspartate [extracellular space] + H+ [extracellular space] <=> L-aspartate [cytosol] + H+ [cytosol]
   MetaNetX MNXR873

21. Biotin transport via ABC system (BTNabc)
   ATP [cytosol] + Biotin [extracellular space] + H2O [cytosol] => ADP [cytosol] + Biotin [cytosol] + H+ [cytosol] + phosphate [cytosol]
   MetaNetX MNXR27598

22. Calcium transport via proton antiport, irreversible (CAt4i)
   calcium(2+) [extracellular space] + H+ [cytosol] => calcium(2+) [cytosol] + H+ [extracellular space]
   MetaNetX MNXR1036

23. Cob(1)alamin transport via ABC system (CBL1abc), EC 3.6.3.33
   ATP [cytosol] + Cob(I)alamin [extracellular space] + H2O [cytosol] => ADP [cytosol] + Cob(I)alamin [cytosol] + H+ [cytosol] + phosphate [cytosol]
   Genes: ERR2230087.contigs.RAST.CDS.1616 and ERR2230087.contigs.RAST.CDS.1618 and ERR2230087.contigs.RAST.CDS.1617 and unknown gene
   MetaNetX MNXR81871

24. Cob(II)alamin transport via ABC system (CBL2abc)
   ATP [cytosol] + Cob(II)alamin [extracellular space] + H2O [cytosol] => ADP [cytosol] + Cob(II)alamin [cytosol] + H+ [cytosol] + phosphate [cytosol]
   Genes: ERR2230087.contigs.RAST.CDS.1617 and ERR2230087.contigs.RAST.CDS.1618 and ERR2230087.contigs.RAST.CDS.1616
   MetaNetX MNXR79901

25. cadmium transport out via ABC system (CD2abc1), EC 3.6.3.3, 3.6.3.46
   ATP [cytosol] + Cadmium [cytosol] + H2O [cytosol] => ADP [cytosol] + Cadmium [extracellular space] + H+ [cytosol] + phosphate [cytosol]
   Genes: ERR2230087.contigs.RAST.CDS.595 or ERR2230087.contigs.RAST.CDS.530 or ERR2230087.contigs.RAST.CDS.1240
   MetaNetX MNXR19981

26. L-cysteinylglycine transport via ABC system (CGLYabc)
   ATP [cytosol] + L-cysteinylglycine [extracellular space] + H2O [cytosol] => ADP [cytosol] + L-cysteinylglycine [cytosol] + H+ [cytosol] + phosphate [cytosol]
   Genes: (ERR2230087.contigs.RAST.CDS.158 or ERR2230087.contigs.RAST.CDS.175) or ERR2230087.contigs.RAST.CDS.174 or (ERR2230087.contigs.RAST.CDS.171 or ERR2230087.contigs.RAST.CDS.155)
   MetaNetX MNXR1130

27. CO2 Transporter via Diffusion (CO2t)
   CO2 [extracellular space] <=> CO2 [cytosol]
   MetaNetX MNXR96810

28. cobalt transport in/out via permease (no H+) (COBALTt5)
   Co2+ [cytosol] <=> Co2+ [extracellular space]
   MetaNetX MNXR82021

29. L-cysteine reversible transport via proton symport (CYSt2r)
   L-cysteine [extracellular space] + H+ [extracellular space] <=> L-cysteine [cytosol] + H+ [cytosol]

30. M-diaminopimelic acid ABC transport (DAPabc)
   meso-2,6-Diaminoheptanedioate [extracellular space] + ATP [cytosol] + H2O [cytosol] => meso-2,6-Diaminoheptanedioate [cytosol] + ADP [cytosol] + H+ [cytosol] + phosphate [cytosol]
   MetaNetX MNXR1433

31. 2-dehydro-3-deoxy-D-gluconate transport via proton symport, reversible (DDGLCNt2r)
   2-Dehydro-3-deoxy-D-gluconate [extracellular space] + H+ [extracellular space] <=> 2-Dehydro-3-deoxy-D-gluconate [cytosol] + H+ [cytosol]
   Genes: ERR2230087.contigs.RAST.CDS.300 or ERR2230087.contigs.RAST.CDS.1051
   MetaNetX MNXR1483

32. D-Lactate Transport via Proton Symport (D_LACt2)
   H+ [extracellular space] + D-lactate [extracellular space] <=> H+ [cytosol] + D-lactate [cytosol]
   MetaNetX MNXR97838

33. ethanol reversible transport via proton symport (ETOHt2r)
   Ethanol [extracellular space] + H+ [extracellular space] <=> Ethanol [cytosol] + H+ [cytosol]

34. iron (II) transport via ABC system (FE2abc)
   ATP [cytosol] + Fe2+ [extracellular space] + H2O [cytosol] => ADP [cytosol] + Fe2+ [cytosol] + H+ [cytosol] + phosphate [cytosol]
   Genes: ERR2230087.contigs.RAST.CDS.1195 or ERR2230087.contigs.RAST.CDS.902
   MetaNetX MNXR2211

35. iron (III) transport via ABC system (FE3abc), EC 3.6.3.30
   ATP [cytosol] + Fe3+ [extracellular space] + H2O [cytosol] => ADP [cytosol] + Fe3+ [cytosol] + H+ [cytosol] + phosphate [cytosol]
   MetaNetX MNXR2227

36. Folate Transport via Proton Symport (FOLt)
   Folate [extracellular space] + H+ [extracellular space] <=> Folate [cytosol] + H+ [cytosol]
   MetaNetX MNXR99612

37. formate transport in via proton symport (FORt2r)
   Formate [extracellular space] + H+ [extracellular space] <=> Formate [cytosol] + H+ [cytosol]
   Genes: ERR2230087.contigs.RAST.CDS.1387
   MetaNetX MNXR2278

38. D-fructose transport via PEP:Pyr PTS (FRUpts)
   D-Fructose [extracellular space] + Phosphoenolpyruvate [cytosol] => D-Fructose 1-phosphate [cytosol] + Pyruvate [cytosol]
   Genes: ERR2230087.contigs.RAST.CDS.1609 and (ERR2230087.contigs.RAST.CDS.715 or ERR2230087.contigs.RAST.CDS.1607) and (ERR2230087.contigs.RAST.CDS.715 or ERR2230087.contigs.RAST.CDS.1607) and ERR2230087.contigs.RAST.CDS.1608 and (ERR2230087.contigs.RAST.CDS.715 or ERR2230087.contigs.RAST.CDS.1607)
   MetaNetX MNXR82881

39. Galactitol transport via PEP:Pyr PTS (GALTpts)
   galactitol [extracellular space] + Phosphoenolpyruvate [cytosol] => Galactitol 1-phosphate [cytosol] + Pyruvate [cytosol]
   Genes: unknown gene and ERR2230087.contigs.RAST.CDS.1608 and ERR2230087.contigs.RAST.CDS.1609 and unknown genes
   MetaNetX MNXR2532

40. D-galactose transport via ABC system (GALabc), EC 3.6.3.17
   ATP [cytosol] + D-Galactose [extracellular space] + H2O [cytosol] => ADP [cytosol] + D-Galactose [cytosol] + H+ [cytosol] + phosphate [cytosol]
   MetaNetX MNXR50923

41. D-glucosamine transport via PEP:Pyr PTS (GAMpts)
   D-Glucosamine [extracellular space] + Phosphoenolpyruvate [cytosol] => D-Glucosamine 6-phosphate [cytosol] + Pyruvate [cytosol]
   Genes: ERR2230087.contigs.RAST.CDS.1608 and ERR2230087.contigs.RAST.CDS.1609
   MetaNetX MNXR2545

42. glucosamine transport (proton symport) (GAMt2r)
   D-Glucosamine [extracellular space] + H+ [extracellular space] <=> D-Glucosamine [cytosol] + H+ [cytosol]

43. D-glucose transport via ABC system (GLCabc), EC 3.6.3.17
   ATP [cytosol] + D-glucose [extracellular space] + H2O [cytosol] => ADP [cytosol] + D-glucose [cytosol] + H+ [cytosol] + phosphate [cytosol]
   Genes: (ERR2230087.contigs.RAST.CDS.208 and ERR2230087.contigs.RAST.CDS.207 and ERR2230087.contigs.RAST.CDS.206) or ERR2230087.contigs.RAST.CDS.209
   MetaNetX MNXR93922

44. D-glucose transport via PEP:Pyr PTS (GLCpts)
   D-glucose [extracellular space] + Phosphoenolpyruvate [cytosol] => D-Glucose 6-phosphate [cytosol] + Pyruvate [cytosol]
   Genes: (ERR2230087.contigs.RAST.CDS.1608 and unknown genes and ERR2230087.contigs.RAST.CDS.1609) or ((ERR2230087.contigs.RAST.CDS.602 or ERR2230087.contigs.RAST.CDS.203) and (ERR2230087.contigs.RAST.CDS.203 or ERR2230087.contigs.RAST.CDS.602))
   MetaNetX MNXR93928

45. L-glutamine transport via ABC system (GLNabc), EC 3.6.3.21
   ATP [cytosol] + L-glutamine [extracellular space] + H2O [cytosol] => ADP [cytosol] + L-glutamine [cytosol] + H+ [cytosol] + phosphate [cytosol]
   Genes: unknown genes and (ERR2230087.contigs.RAST.CDS.1163 or ERR2230087.contigs.RAST.CDS.1004)
   MetaNetX MNXR2704

46. L-glutamate transport via proton symport, reversible (GLUt2r)
   L-glutamate [extracellular space] + H+ [extracellular space] <=> L-glutamate [cytosol] + H+ [cytosol]
   MetaNetX MNXR31615

47. Glycyl-L-asparagine transport via ABC system (GLYASNabc)
   ATP [cytosol] + Glycyl-L-asparagine [extracellular space] + H2O [cytosol] => ADP [cytosol] + Glycyl-L-asparagine [cytosol] + H+ [cytosol] + phosphate [cytosol]
   Genes: (ERR2230087.contigs.RAST.CDS.175 or ERR2230087.contigs.RAST.CDS.158) or ERR2230087.contigs.RAST.CDS.174 or (ERR2230087.contigs.RAST.CDS.171 or ERR2230087.contigs.RAST.CDS.155)
   MetaNetX MNXR66738

48. Glycyl-L-aspartate transport via ABC system (GLYASPabc)
   ATP [cytosol] + Glycyl-L-aspartate [extracellular space] + H2O [cytosol] => ADP [cytosol] + Glycyl-L-aspartate [cytosol] + H+ [cytosol] + phosphate [cytosol]
   Genes: (ERR2230087.contigs.RAST.CDS.158 or ERR2230087.contigs.RAST.CDS.175) or ERR2230087.contigs.RAST.CDS.174 or (ERR2230087.contigs.RAST.CDS.171 or ERR2230087.contigs.RAST.CDS.155)
   MetaNetX MNXR66732

49. Gly-Cys ABC transporter (GLYCYSabc)
   ATP [cytosol] + Gly-Cys [extracellular space] + H2O [cytosol] => ADP [cytosol] + Gly-Cys [cytosol] + H+ [cytosol] + phosphate [cytosol]
   Genes: (ERR2230087.contigs.RAST.CDS.175 or ERR2230087.contigs.RAST.CDS.158) or ERR2230087.contigs.RAST.CDS.174 or (ERR2230087.contigs.RAST.CDS.171 or ERR2230087.contigs.RAST.CDS.155)
   MetaNetX MNXR29608

50. Glycerol Transport via Channel (GLYCt)
   Glycerol [cytosol] <=> Glycerol [extracellular space]
   Genes: ERR2230087.contigs.RAST.CDS.504
   MetaNetX MNXR100343

51. Glycyl-L-glutamine transport via ABC system (GLYGLNabc)
   ATP [cytosol] + Glycyl-L-glutamine [extracellular space] + H2O [cytosol] => ADP [cytosol] + Glycyl-L-glutamine [cytosol] + H+ [cytosol] + phosphate [cytosol]
   Genes: (ERR2230087.contigs.RAST.CDS.175 or ERR2230087.contigs.RAST.CDS.158) or ERR2230087.contigs.RAST.CDS.174 or (ERR2230087.contigs.RAST.CDS.155 or ERR2230087.contigs.RAST.CDS.171)
   MetaNetX MNXR66739

52. Glycyl-L-glutamate transport via ABC system (GLYGLUabc)
   ATP [cytosol] + Glycyl-L-glutamate [extracellular space] + H2O [cytosol] => ADP [cytosol] + Glycyl-L-glutamate [cytosol] + H+ [cytosol] + phosphate [cytosol]
   Genes: (ERR2230087.contigs.RAST.CDS.158 or ERR2230087.contigs.RAST.CDS.175) or ERR2230087.contigs.RAST.CDS.174 or (ERR2230087.contigs.RAST.CDS.171 or ERR2230087.contigs.RAST.CDS.155)
   MetaNetX MNXR66729

53. Transport of Glycylleucine by the Apical Pept1 Amino Acid Transporters (GLYLEUPEPT1tc)
   Glycylleucine [extracellular space] + H+ [extracellular space] => Glycylleucine [cytosol] + H+ [cytosol]
   Genes: (ERR2230087.contigs.RAST.CDS.175 or ERR2230087.contigs.RAST.CDS.158) or ERR2230087.contigs.RAST.CDS.174 or (ERR2230087.contigs.RAST.CDS.171 or ERR2230087.contigs.RAST.CDS.155)
   MetaNetX MNXR100350

54. Glycyl-L-methionine transport via ABC system (GLYMETabc)
   ATP [cytosol] + Glycyl-L-methionine [extracellular space] + H2O [cytosol] => ADP [cytosol] + Glycyl-L-methionine [cytosol] + H+ [cytosol] + phosphate [cytosol]
   Genes: (ERR2230087.contigs.RAST.CDS.175 or ERR2230087.contigs.RAST.CDS.158) or ERR2230087.contigs.RAST.CDS.174 or (ERR2230087.contigs.RAST.CDS.155 or ERR2230087.contigs.RAST.CDS.171)
   MetaNetX MNXR66730

55. Glycyl-L-phenylalanine transport via ABC system (GLYPHEabc)
   ATP [cytosol] + Glycylphenylalanine [extracellular space] + H2O [cytosol] => ADP [cytosol] + Glycylphenylalanine [cytosol] + H+ [cytosol] + phosphate [cytosol]
   Genes: (ERR2230087.contigs.RAST.CDS.158 or ERR2230087.contigs.RAST.CDS.175) or ERR2230087.contigs.RAST.CDS.174 or (ERR2230087.contigs.RAST.CDS.155 or ERR2230087.contigs.RAST.CDS.171)
   MetaNetX MNXR29610

56. Glycyl-L-proline transport via ABC system (GLYPROabc)
   ATP [cytosol] + Glycylproline [extracellular space] + H2O [cytosol] => ADP [cytosol] + Glycylproline [cytosol] + H+ [cytosol] + phosphate [cytosol]
   Genes: (ERR2230087.contigs.RAST.CDS.158 or ERR2230087.contigs.RAST.CDS.175) or ERR2230087.contigs.RAST.CDS.174 or (ERR2230087.contigs.RAST.CDS.171 or ERR2230087.contigs.RAST.CDS.155)
   MetaNetX MNXR27780

57. Glycyl-L-tyrosine transport via ABC system (GLYTYRabc)
   ATP [cytosol] + Glycyl-L-tyrosine [extracellular space] + H2O [cytosol] => ADP [cytosol] + Glycyl-L-tyrosine [cytosol] + H+ [cytosol] + phosphate [cytosol]
   Genes: (ERR2230087.contigs.RAST.CDS.175 or ERR2230087.contigs.RAST.CDS.158) or ERR2230087.contigs.RAST.CDS.174 or (ERR2230087.contigs.RAST.CDS.155 or ERR2230087.contigs.RAST.CDS.171)
   MetaNetX MNXR29611

58. Glycine Reversible Transport via Proton Symport (GLYt2r)
   Glycine [extracellular space] + H+ [extracellular space] <=> Glycine [cytosol] + H+ [cytosol]
   MetaNetX MNXR100368

59. guanine transport in via proton symport (GUAt2)
   Guanine [extracellular space] + H+ [extracellular space] => Guanine [cytosol] + H+ [cytosol]

60. H2O Transport via Diffusion (H2Ot)
   H2O [extracellular space] <=> H2O [cytosol]
   MetaNetX MNXR98641

61. hydrogen transport (H2td)
   Hydrogen [cytosol] <=> Hydrogen [extracellular space]
   MetaNetX MNXR69200

62. Heme transport via ABC system (HEMEti), EC 3.6.3.41
   ATP [cytosol] + H2O [cytosol] + Protoheme [extracellular space] => ADP [cytosol] + H+ [cytosol] + Protoheme [cytosol] + phosphate [cytosol]
   MetaNetX MNXR76153

63. Mercury (Hg+2) ABC transporter (HG2abc)
   ATP [cytosol] + H2O [cytosol] + Hg2+ [cytosol] => ADP [cytosol] + H+ [cytosol] + Hg2+ [extracellular space] + phosphate [cytosol]
   Genes: ERR2230087.contigs.RAST.CDS.595 or ERR2230087.contigs.RAST.CDS.530 or ERR2230087.contigs.RAST.CDS.1240
   MetaNetX MNXR2956

64. H+/K+ Gastric/Non-Gastric P-ATPase And ABC ATPase (HKt), EC 3.6.3.10, 3.6.3.12
   ATP [cytosol] + H2O [cytosol] + potassium [extracellular space] => ADP [cytosol] + H+ [extracellular space] + potassium [cytosol] + phosphate [cytosol]
   Genes: ERR2230087.contigs.RAST.CDS.1201 or ERR2230087.contigs.RAST.CDS.1200 or ERR2230087.contigs.RAST.CDS.1202
   MetaNetX MNXR100657

65. potassium transport via uniport reversible (facilitated diffusion) (Kt1r)
   potassium [extracellular space] <=> potassium [cytosol]
   MetaNetX MNXR3189

66. Zinc transport out via antiport (ZN2t4)
   H+ [extracellular space] + potassium [extracellular space] + Zinc [cytosol] <=> H+ [cytosol] + potassium [cytosol] + Zinc [extracellular space]
   MetaNetX MNXR27629

67. Hypoxanthine Transport (HYXNt)
   Hypoxanthine [extracellular space] <=> Hypoxanthine [cytosol]
   Genes: ERR2230087.contigs.RAST.CDS.58
   MetaNetX MNXR100749

68. L-isoleucine transport via ABC system (ILEabc)
   ATP [cytosol] + H2O [cytosol] + L-isoleucine [extracellular space] => ADP [cytosol] + H+ [cytosol] + L-isoleucine [cytosol] + phosphate [cytosol]
   Genes: ERR2230087.contigs.RAST.CDS.288 or (ERR2230087.contigs.RAST.CDS.293 or ERR2230087.contigs.RAST.CDS.292) or ERR2230087.contigs.RAST.CDS.290 or ERR2230087.contigs.RAST.CDS.289 or ERR2230087.contigs.RAST.CDS.291
   MetaNetX MNXR3094

69. L-isoleucine reversible transport via proton symport (ILEt2r)
   H+ [extracellular space] + L-isoleucine [extracellular space] <=> H+ [cytosol] + L-isoleucine [cytosol]
   Genes: ERR2230087.contigs.RAST.CDS.1385
   MetaNetX MNXR3095

70. Inulin import through ABC transport system (INULINabc)
   ATP [cytosol] + H2O [cytosol] + Chicory inulin [extracellular space] => ADP [cytosol] + H+ [cytosol] + Chicory inulin [cytosol] + phosphate [cytosol]

71. Lactose transport via PEP:Pyr PTS (LACpts), EC 2.8.3.1
   Lactose [extracellular space] + Phosphoenolpyruvate [cytosol] => Lactose 6-phosphate [cytosol] + Pyruvate [cytosol]
   Genes: (ERR2230087.contigs.RAST.CDS.1089 or ERR2230087.contigs.RAST.CDS.1085 or ERR2230087.contigs.RAST.CDS.1091) or ERR2230087.contigs.RAST.CDS.1083 or (ERR2230087.contigs.RAST.CDS.1091 or ERR2230087.contigs.RAST.CDS.1089 or ERR2230087.contigs.RAST.CDS.1085)
   MetaNetX MNXR3198

72. L-leucine transport via ABC system (LEUabc)
   ATP [cytosol] + H2O [cytosol] + L-leucine [extracellular space] => ADP [cytosol] + H+ [cytosol] + L-leucine [cytosol] + phosphate [cytosol]
   Genes: ERR2230087.contigs.RAST.CDS.288 or (ERR2230087.contigs.RAST.CDS.293 or ERR2230087.contigs.RAST.CDS.292) or ERR2230087.contigs.RAST.CDS.290 or ERR2230087.contigs.RAST.CDS.289 or ERR2230087.contigs.RAST.CDS.291
   MetaNetX MNXR3222

73. L-leucine reversible transport via proton symport (LEUt2r)
   H+ [extracellular space] + L-leucine [extracellular space] <=> H+ [cytosol] + L-leucine [cytosol]
   Genes: ERR2230087.contigs.RAST.CDS.1385
   MetaNetX MNXR3223

74. L-lysine reversible transport via proton symport (LYSt2r)
   H+ [extracellular space] + L-lysine [extracellular space] <=> H+ [cytosol] + L-lysine [cytosol]
   MetaNetX MNXR3355

75. L-Lactate Reversible Transport via Proton Symport (L_LACt2r)
   H+ [extracellular space] + L-lactate [extracellular space] <=> H+ [cytosol] + L-lactate [cytosol]
   MetaNetX MNXR101277

76. Maltotriose transport via ABC system (MALTTRabc), EC 3.6.3
   ATP [cytosol] + H2O [cytosol] + maltotriose [extracellular space] => ADP [cytosol] + H+ [cytosol] + maltotriose [cytosol] + phosphate [cytosol]
   MetaNetX MNXR55689

77. maltose transport via ABC system (MALTabc), EC 3.6.3.19
   ATP [cytosol] + H2O [cytosol] + Maltose [extracellular space] => ADP [cytosol] + H+ [cytosol] + Maltose [cytosol] + phosphate [cytosol]
   Genes: (ERR2230087.contigs.RAST.CDS.207 and ERR2230087.contigs.RAST.CDS.206 and ERR2230087.contigs.RAST.CDS.208) or ERR2230087.contigs.RAST.CDS.209
   MetaNetX MNXR3403

78. maltose transport via PEP:Pyr PTS (MALTpts)
   Maltose [extracellular space] + Phosphoenolpyruvate [cytosol] => Maltose 6-phosphate [cytosol] + Pyruvate [cytosol]
   Genes: ERR2230087.contigs.RAST.CDS.1609 and (ERR2230087.contigs.RAST.CDS.602 or ERR2230087.contigs.RAST.CDS.203) and (ERR2230087.contigs.RAST.CDS.203 or ERR2230087.contigs.RAST.CDS.602) and ERR2230087.contigs.RAST.CDS.1608
   MetaNetX MNXR3404

79. mannose transport via ABC transporter (MANabc)
   ATP [cytosol] + H2O [cytosol] + D-Mannose [extracellular space] => ADP [cytosol] + H+ [cytosol] + D-Mannose [cytosol] + phosphate [cytosol]

80. D-mannose transport via PEP:Pyr PTS (MANpts)
   D-Mannose [extracellular space] + Phosphoenolpyruvate [cytosol] => D-Mannose 6-phosphate [cytosol] + Pyruvate [cytosol]
   Genes: (ERR2230087.contigs.RAST.CDS.1913 or ERR2230087.contigs.RAST.CDS.107 or ERR2230087.contigs.RAST.CDS.3) or ((ERR2230087.contigs.RAST.CDS.1912 or ERR2230087.contigs.RAST.CDS.106 or ERR2230087.contigs.RAST.CDS.720 or ERR2230087.contigs.RAST.CDS.4) and ERR2230087.contigs.RAST.CDS.1608 and (ERR2230087.contigs.RAST.CDS.1911 or ERR2230087.contigs.RAST.CDS.41 or ERR2230087.contigs.RAST.CDS.720 or ERR2230087.contigs.RAST.CDS.5) and ERR2230087.contigs.RAST.CDS.1609 and (ERR2230087.contigs.RAST.CDS.1911 or ERR2230087.contigs.RAST.CDS.41 or ERR2230087.contigs.RAST.CDS.6 or ERR2230087.contigs.RAST.CDS.720))
   MetaNetX MNXR3429

81. L-methionyl-L-alanine transport via ABC system (METALAabc)
   ATP [cytosol] + H2O [cytosol] + L-methionyl-L-alanine [extracellular space] => ADP [cytosol] + H+ [cytosol] + L-methionyl-L-alanine [cytosol] + phosphate [cytosol]
   Genes: (ERR2230087.contigs.RAST.CDS.175 or ERR2230087.contigs.RAST.CDS.158) or ERR2230087.contigs.RAST.CDS.174 or (ERR2230087.contigs.RAST.CDS.155 or ERR2230087.contigs.RAST.CDS.171)
   MetaNetX MNXR79907

82. L-methionine reversible transport via proton symport (METt2r)
   H+ [extracellular space] + L-methionine [extracellular space] <=> H+ [cytosol] + L-methionine [cytosol]

83. magnesium transport via ABC system (MG2abc), EC 3.6.3.2
   ATP [cytosol] + H2O [cytosol] + magnesium [extracellular space] => ADP [cytosol] + H+ [cytosol] + magnesium [cytosol] + phosphate [cytosol]
   MetaNetX MNXR3513

84. Menaquinone secretion (menaquinone 7) (MK7te)
   Menaquinone 7 [extracellular space] => Menaquinone 7 [cytosol]
   MetaNetX MNXR80882

85. mannitol transport via PEP:Pyr PTS (MNLpts)
   D-Mannitol [extracellular space] + Phosphoenolpyruvate [cytosol] => D-Mannitol 1-phosphate [cytosol] + Pyruvate [cytosol]
   Genes: unknown genes and ERR2230087.contigs.RAST.CDS.1609 and ERR2230087.contigs.RAST.CDS.1608
   MetaNetX MNXR38088

86. manganese transport in via proton symport (MNt2)
   H+ [extracellular space] + Mn2+ [extracellular space] => H+ [cytosol] + Mn2+ [cytosol]
   Genes: ERR2230087.contigs.RAST.CDS.586 or ERR2230087.contigs.RAST.CDS.177
   MetaNetX MNXR69476

87. Nicotinic acid transport by proton symport reversible (NACt2r)
   H+ [cytosol] + Nicotinate [cytosol] <=> H+ [extracellular space] + Nicotinate [extracellular space]

88. Sodium Proton Antiporter (H:Na Is 1:1) (NAt3_1)
   H+ [extracellular space] + Sodium [cytosol] <=> H+ [cytosol] + Sodium [extracellular space]
   Genes: ERR2230087.contigs.RAST.CDS.380
   MetaNetX MNXR101803

89. Transport of Ammonium ion (NH4tb), EC 3.2.1.18
   Ammonium [extracellular space] <=> Ammonium [cytosol]
   MetaNetX MNXR82602

90. nitrate transport via ABC system (NO3abc)
   ATP [cytosol] + H2O [cytosol] + Nitrate [extracellular space] => ADP [cytosol] + H+ [cytosol] + Nitrate [cytosol] + phosphate [cytosol]
   Genes: ERR2230087.contigs.RAST.CDS.606
   MetaNetX MNXR19979

91. O2 transport in via diffusion (O2t5i)
   O2 [extracellular space] => O2 [cytosol]

92. Lead (Pb+2) ABC transporter (PBt)
   ATP [cytosol] + H2O [cytosol] + Lead [cytosol] => ADP [cytosol] + H+ [cytosol] + Lead [extracellular space] + phosphate [cytosol]
   Genes: ERR2230087.contigs.RAST.CDS.595 or ERR2230087.contigs.RAST.CDS.1240 or ERR2230087.contigs.RAST.CDS.530
   MetaNetX MNXR94339

93. phosphate transport via ABC system (PIabc), EC 3.6.3.27
   ATP [cytosol] + H2O [cytosol] + phosphate [extracellular space] => ADP [cytosol] + H+ [cytosol] + 2 phosphate [cytosol]
   Genes: (ERR2230087.contigs.RAST.CDS.536 or ERR2230087.contigs.RAST.CDS.1334) and (ERR2230087.contigs.RAST.CDS.488 or ERR2230087.contigs.RAST.CDS.1336 or ERR2230087.contigs.RAST.CDS.534) and (ERR2230087.contigs.RAST.CDS.205 or ERR2230087.contigs.RAST.CDS.537 or ERR2230087.contigs.RAST.CDS.1333) and (ERR2230087.contigs.RAST.CDS.535 or ERR2230087.contigs.RAST.CDS.1335)
   MetaNetX MNXR4293

94. Transport of Orthophosphate (PIt6b), EC 3.2.1.18
   H+ [extracellular space] + phosphate [extracellular space] <=> H+ [cytosol] + phosphate [cytosol]
   Genes: ERR2230087.contigs.RAST.CDS.1344
   MetaNetX MNXR4295

95. Pantothenate transport via ECF transporter (PNTOabc)
   ATP [cytosol] + H2O [cytosol] + (R)-Pantothenate [extracellular space] => ADP [cytosol] + H+ [cytosol] + phosphate [cytosol] + (R)-Pantothenate [cytosol]

96. Diphosphate export via proton symport (PPIt2e)
   H+ [cytosol] + Diphosphate [cytosol] => H+ [extracellular space] + Diphosphate [extracellular space]
   Genes: ERR2230087.contigs.RAST.CDS.1344
   MetaNetX MNXR29077

97. L-Proline Reversible Transport via Proton Symport (PROt2r)
   H+ [extracellular space] + L-proline [extracellular space] <=> H+ [cytosol] + L-proline [cytosol]
   MetaNetX MNXR103211

98. Pyridoxamine transport via ECF transporter (PYDAMabc)
   ATP [cytosol] + H2O [cytosol] + Pyridoxamine [extracellular space] => ADP [cytosol] + H+ [cytosol] + phosphate [cytosol] + Pyridoxamine [cytosol]

99. Pyridoxine transport via ECF transporter (PYDXNabc)
   ATP [cytosol] + H2O [cytosol] + Pyridoxine [extracellular space] => ADP [cytosol] + H+ [cytosol] + phosphate [cytosol] + Pyridoxine [cytosol]

100. riboflavin transport in via proton symport reversible (RIBFLVt2r)
   H+ [extracellular space] + Riboflavin [extracellular space] <=> H+ [cytosol] + Riboflavin [cytosol]
   Genes: ERR2230087.contigs.RAST.CDS.969
   MetaNetX MNXR4624

101. salicin transport via PEP:Pyr PTS (SALCpts)
   Phosphoenolpyruvate [cytosol] + Salicin [extracellular space] => Pyruvate [cytosol] + Salicin 6-phosphate [cytosol]
   Genes: (ERR2230087.contigs.RAST.CDS.1248 or ERR2230087.contigs.RAST.CDS.928 or ERR2230087.contigs.RAST.CDS.1260) and ERR2230087.contigs.RAST.CDS.1608 and (ERR2230087.contigs.RAST.CDS.1248 or ERR2230087.contigs.RAST.CDS.928 or ERR2230087.contigs.RAST.CDS.1260) and (ERR2230087.contigs.RAST.CDS.928 or ERR2230087.contigs.RAST.CDS.1260 or ERR2230087.contigs.RAST.CDS.1248) and ERR2230087.contigs.RAST.CDS.1609
   MetaNetX MNXR55898

102. D sorbitol transport via PEPPyr PTS (SBTpts)
   Phosphoenolpyruvate [cytosol] + D-glucitol [extracellular space] => Pyruvate [cytosol] + D-Sorbitol 6-phosphate [cytosol]
   Genes: unknown gene and ERR2230087.contigs.RAST.CDS.1608 and unknown gene and ERR2230087.contigs.RAST.CDS.1609 and unknown gene
   MetaNetX MNXR4785

103. L-serine reversible transport via proton symport (SERt2r)
   H+ [extracellular space] + L-serine [extracellular space] <=> H+ [cytosol] + L-serine [cytosol]
   MetaNetX MNXR104352

104. sulfate transport in via proton symport (SO4t2)
   H+ [extracellular space] + sulfate [extracellular space] <=> H+ [cytosol] + sulfate [cytosol]
   MetaNetX MNXR4870

105. spermidine transport via ABC system (SPMDabc), EC 3.6.3.31
   ATP [cytosol] + H2O [cytosol] + Spermidine [extracellular space] => ADP [cytosol] + H+ [cytosol] + phosphate [cytosol] + Spermidine [cytosol]
   MetaNetX MNXR29075

106. succinate transport via proton symport (SUCCt2r)
   H+ [extracellular space] + Succinate [extracellular space] <=> H+ [cytosol] + Succinate [cytosol]
   MetaNetX MNXR4949

107. sucrose transport via PEP:Pyr PTS (SUCpts), EC 2.7.1.69
   Phosphoenolpyruvate [cytosol] + Sucrose [extracellular space] => Pyruvate [cytosol] + Sucrose 6-phosphate [cytosol]
   Genes: ERR2230087.contigs.RAST.CDS.1608 and (ERR2230087.contigs.RAST.CDS.1563 or ERR2230087.contigs.RAST.CDS.1556 or ERR2230087.contigs.RAST.CDS.578 or ERR2230087.contigs.RAST.CDS.1045) and (ERR2230087.contigs.RAST.CDS.1563 or ERR2230087.contigs.RAST.CDS.1556 or ERR2230087.contigs.RAST.CDS.578 or ERR2230087.contigs.RAST.CDS.1045) and ERR2230087.contigs.RAST.CDS.1609
   MetaNetX MNXR4963

108. taurine transport via ABC system (TAURabc), EC 3.6.3.36
   ATP [cytosol] + H2O [cytosol] + Taurine [extracellular space] => ADP [cytosol] + H+ [cytosol] + phosphate [cytosol] + Taurine [cytosol]
   Genes: ERR2230087.contigs.RAST.CDS.606
   MetaNetX MNXR4988

109. Thiamine Transport in via Proton Antiport (THMt3)
   H+ [cytosol] + Thiamin [extracellular space] <=> H+ [extracellular space] + Thiamin [cytosol]
   MetaNetX MNXR104829

110. L-threonine reversible transport via proton symport (THRt2r)
   H+ [extracellular space] + L-threonine [extracellular space] <=> H+ [cytosol] + L-threonine [cytosol]
   MetaNetX MNXR5067

111. trehalose transport via PEP:Pyr PTS (TREpts), EC 2.7.1.69
   Phosphoenolpyruvate [cytosol] + Trehalose [extracellular space] => Pyruvate [cytosol] + alpha,alpha-Trehalose 6-phosphate [cytosol]
   Genes: ERR2230087.contigs.RAST.CDS.1608 and ERR2230087.contigs.RAST.CDS.1609 and unknown genes
   MetaNetX MNXR5126

112. L-tryptophan reversible transport via proton symport (TRPt2r)
   H+ [extracellular space] + L-tryptophan [extracellular space] <=> H+ [cytosol] + L-tryptophan [cytosol]
   Genes: ERR2230087.contigs.RAST.CDS.244
   MetaNetX MNXR5145

113. uracil transport in via proton symport (URAt2)
   H+ [extracellular space] + uracil [extracellular space] => H+ [cytosol] + uracil [cytosol]
   Genes: ERR2230087.contigs.RAST.CDS.1426

114. L-valine transport via ABC system (VALabc)
   ATP [cytosol] + H2O [cytosol] + L-valine [extracellular space] => ADP [cytosol] + H+ [cytosol] + phosphate [cytosol] + L-valine [cytosol]
   Genes: ERR2230087.contigs.RAST.CDS.288 or (ERR2230087.contigs.RAST.CDS.292 or ERR2230087.contigs.RAST.CDS.293) or ERR2230087.contigs.RAST.CDS.290 or ERR2230087.contigs.RAST.CDS.289 or ERR2230087.contigs.RAST.CDS.291
   MetaNetX MNXR5322

115. L-valine reversible transport via proton symport (VALt2r)
   H+ [extracellular space] + L-valine [extracellular space] <=> H+ [cytosol] + L-valine [cytosol]
   Genes: ERR2230087.contigs.RAST.CDS.1385
   MetaNetX MNXR5323

116. xanthine transport in via proton symport (XANt2)
   H+ [extracellular space] + Xanthine [extracellular space] => H+ [cytosol] + Xanthine [cytosol]
   Genes: ERR2230087.contigs.RAST.CDS.853

117. Y+Lat2 Utilized Transport (r1667)
   L-arginine [extracellular space] + Ornithine [cytosol] <=> L-arginine [cytosol] + Ornithine [extracellular space]
   Genes: ERR2230087.contigs.RAST.CDS.111 or ERR2230087.contigs.RAST.CDS.220 or ERR2230087.contigs.RAST.CDS.783 or ERR2230087.contigs.RAST.CDS.401
   MetaNetX MNXR30738

118. Major Facilitator(MFS) TCDB:2.A.1.14.6 (r2137)
   Chloride [extracellular space] <=> Chloride [cytosol]
   Genes: ERR2230087.contigs.RAST.CDS.1466 or ERR2230087.contigs.RAST.CDS.1031 or ERR2230087.contigs.RAST.CDS.1371
   MetaNetX MNXR1218

119. Copper transport via ABC system (Cuabc), EC 3.6.3.4
   ATP [cytosol] + Cu2+ [extracellular space] + H2O [cytosol] => ADP [cytosol] + Cu2+ [cytosol] + H+ [cytosol] + phosphate [cytosol]
   Genes: ERR2230087.contigs.RAST.CDS.595 or ERR2230087.contigs.RAST.CDS.1240 or ERR2230087.contigs.RAST.CDS.530
   MetaNetX MNXR19990

120. Copper export via ATPase (Cut1), EC 3.6.3, 3.6.3.4
   ATP [cytosol] + Cu2+ [cytosol] + H2O [cytosol] => ADP [cytosol] + Cu2+ [extracellular space] + H+ [cytosol] + phosphate [cytosol]
   Genes: ERR2230087.contigs.RAST.CDS.595 or ERR2230087.contigs.RAST.CDS.1240 or ERR2230087.contigs.RAST.CDS.530
   MetaNetX MNXR19990

Genes: ERR2230087.contigs.RAST.CDS.1608, ERR2230087.contigs.RAST.CDS.1609, ERR2230087.contigs.RAST.CDS.1617, ERR2230087.contigs.RAST.CDS.1618, ERR2230087.contigs.RAST.CDS.1616, ERR2230087.contigs.RAST.CDS.158, ERR2230087.contigs.RAST.CDS.175, ERR2230087.contigs.RAST.CDS.174, ERR2230087.contigs.RAST.CDS.171, ERR2230087.contigs.RAST.CDS.155, ERR2230087.contigs.RAST.CDS.1248, ERR2230087.contigs.RAST.CDS.1260, ERR2230087.contigs.RAST.CDS.928, ERR2230087.contigs.RAST.CDS.206, ERR2230087.contigs.RAST.CDS.207, ERR2230087.contigs.RAST.CDS.208, ERR2230087.contigs.RAST.CDS.209, ERR2230087.contigs.RAST.CDS.595, ERR2230087.contigs.RAST.CDS.530, ERR2230087.contigs.RAST.CDS.1240, ERR2230087.contigs.RAST.CDS.300, ERR2230087.contigs.RAST.CDS.1051, ERR2230087.contigs.RAST.CDS.1195, ERR2230087.contigs.RAST.CDS.902, ERR2230087.contigs.RAST.CDS.1387, ERR2230087.contigs.RAST.CDS.715, ERR2230087.contigs.RAST.CDS.1607, ERR2230087.contigs.RAST.CDS.602, ERR2230087.contigs.RAST.CDS.203, ERR2230087.contigs.RAST.CDS.1163, ERR2230087.contigs.RAST.CDS.1004, ERR2230087.contigs.RAST.CDS.504, ERR2230087.contigs.RAST.CDS.1201, ERR2230087.contigs.RAST.CDS.1200, ERR2230087.contigs.RAST.CDS.1202, ERR2230087.contigs.RAST.CDS.58, ERR2230087.contigs.RAST.CDS.288, ERR2230087.contigs.RAST.CDS.293, ERR2230087.contigs.RAST.CDS.292, ERR2230087.contigs.RAST.CDS.290, ERR2230087.contigs.RAST.CDS.289, ERR2230087.contigs.RAST.CDS.291, ERR2230087.contigs.RAST.CDS.1385, ERR2230087.contigs.RAST.CDS.1089, ERR2230087.contigs.RAST.CDS.1085, ERR2230087.contigs.RAST.CDS.1091, ERR2230087.contigs.RAST.CDS.1083, ERR2230087.contigs.RAST.CDS.1913, ERR2230087.contigs.RAST.CDS.107, ERR2230087.contigs.RAST.CDS.3, ERR2230087.contigs.RAST.CDS.1912, ERR2230087.contigs.RAST.CDS.106, ERR2230087.contigs.RAST.CDS.720, ERR2230087.contigs.RAST.CDS.4, ERR2230087.contigs.RAST.CDS.1911, ERR2230087.contigs.RAST.CDS.41, ERR2230087.contigs.RAST.CDS.5, ERR2230087.contigs.RAST.CDS.6, ERR2230087.contigs.RAST.CDS.586, ERR2230087.contigs.RAST.CDS.177, ERR2230087.contigs.RAST.CDS.380, ERR2230087.contigs.RAST.CDS.606, ERR2230087.contigs.RAST.CDS.536, ERR2230087.contigs.RAST.CDS.1334, ERR2230087.contigs.RAST.CDS.488, ERR2230087.contigs.RAST.CDS.1336, ERR2230087.contigs.RAST.CDS.534, ERR2230087.contigs.RAST.CDS.205, ERR2230087.contigs.RAST.CDS.537, ERR2230087.contigs.RAST.CDS.1333, ERR2230087.contigs.RAST.CDS.535, ERR2230087.contigs.RAST.CDS.1335, ERR2230087.contigs.RAST.CDS.1344, ERR2230087.contigs.RAST.CDS.969, ERR2230087.contigs.RAST.CDS.1563, ERR2230087.contigs.RAST.CDS.1556, ERR2230087.contigs.RAST.CDS.578, ERR2230087.contigs.RAST.CDS.1045, ERR2230087.contigs.RAST.CDS.244, ERR2230087.contigs.RAST.CDS.1426, ERR2230087.contigs.RAST.CDS.853, ERR2230087.contigs.RAST.CDS.111, ERR2230087.contigs.RAST.CDS.220, ERR2230087.contigs.RAST.CDS.783, ERR2230087.contigs.RAST.CDS.401, ERR2230087.contigs.RAST.CDS.1466, ERR2230087.contigs.RAST.CDS.1031, ERR2230087.contigs.RAST.CDS.1371